Prostaglandin biosynthesis in Cryptotermes secundus

Class: Lipid metabolism. Proteins placed by automatic annotation (unreviewed entries).

Other members. Genes: PTGES2 (B7P43_G05244, A0A2J7PW70)
